Flavin biosynthesis

Organism: Oryza minuta
Source: Plant Reactome R-OMI-1119379; GO: FAD biosynthetic process (GO:0006747)

Inferred computationally, by protein orthology, from the curated rice pathway; names of forms and residue numbers follow that pathway's proteins.

Part of: Cofactor biosyntheses

Steps in order:

Step 1: riboflavin synthase
6,7-dimethyl-8-(1-D-ribityl)lumazine => 5-amino-6-ribitylamino-2,4(1H,3H)-pyrimidinedione + RIB
Compartment: cytosol
Enzyme or catalyst: Homologues of riboflavin synthase (LOC_OS04G42000.1), riboflavin synthase activity (EC 2.5.1.9)
Where:
  5-amino-6-ribitylamino-2,4(1H,3H)-pyrimidinedione = 5-amino-6-(D-ribitylamino)uracil
  RIB = riboflavin(1-)
  Homologues of riboflavin synthase (LOC_OS04G42000.1) = any of MiLcomp141982_c0_seq1, MiLcomp116438_c0_seq1, MiLcomp141982_c0_seq2, MiLcomp101678_c0_seq1
Followed by: step 2

Step 2: riboflavin kinase
RIB + ATP => FMN + ADP
Compartment: cytosol
Enzyme or catalyst: riboflavin kinase, riboflavin kinase activity (EC 2.7.1.26)
Where:
  riboflavin kinase = any of Homologues of haloacid dehalogenase-like hydrolase domain-containing protein 1A (LOC_OS10G32730.1), MiLcomp122637_c0_seq1
  Homologues of haloacid dehalogenase-like hydrolase domain-containing protein 1A (LOC_OS10G32730.1) = any of MiLcomp139276_c0_seq12, MiLcomp139276_c0_seq4, MiLcomp139276_c0_seq13, MiLcomp139276_c0_seq3, MiLcomp139276_c0_seq8, MiLcomp139276_c0_seq9, MiLcomp139276_c0_seq2, MiLcomp139276_c0_seq5, MiLcomp139276_c0_seq1, MiLcomp139276_c0_seq10, MiLcomp139276_c0_seq11, MiLcomp298759_c0_seq1, MiLcomp139276_c0_seq14, MiLcomp92950_c1_seq1, MiLcomp4666280_c0_seq1, MiLcomp139276_c0_seq6, MiLcomp139276_c0_seq7
Followed by: step 3

Step 3: FAD synthetase
FMN + ATP => FAD + PPi
Compartment: cytosol
Enzyme or catalyst: MiLcomp122637_c0_seq1, FMN adenylyltransferase activity (EC 2.7.7.2)

Step 4: diaminohydroxyphosphoribosylaminopyrimidine deaminase
2,5-diamino-6-(ribosylamino)-4-(3H)-pyrimidinone 5'-phosphate + H2O => 5-amino-6-(5'-phosphoribosylamino)uracil + NH3
Compartment: cytosol
Enzyme or catalyst: Homologues of riboflavin biosynthesis protein ribD (LOC_OS03G02600.1), diaminohydroxyphosphoribosylaminopyrimidine deaminase activity (EC 3.5.4.26)
Where:
  2,5-diamino-6-(ribosylamino)-4-(3H)-pyrimidinone 5'-phosphate = 2,5-diamino-4-hydroxy-6-(5-phosphoribosylamino)pyrimidine
  5-amino-6-(5'-phosphoribosylamino)uracil = 5-amino-6-(5-phospho-beta-D-ribosylamino)uracil
  Homologues of riboflavin biosynthesis protein ribD (LOC_OS03G02600.1) = any of MiLcomp130580_c0_seq1, MiLcomp115918_c0_seq1
Followed by: step 5

Step 5: 5-amino-6-(5-phosphoribosylamino)uracil reductase
5-amino-6-(5'-phosphoribosylamino)uracil + NADPH + H+ => 5-amino-6-(5'-phosphoribitylamino)uracil + NADP+
Compartment: cytosol
Enzyme or catalyst: Homologues of riboflavin biosynthesis protein ribD (LOC_OS03G02600.1), 5-amino-6-(5-phosphoribosylamino)uracil reductase activity (EC 1.1.1.193)
Where:
  5-amino-6-(5'-phosphoribitylamino)uracil = 5-amino-6-(5-phospho-D-ribitylamino)uracil

Participating genes (24): MiLcomp101678_c0_seq1, MiLcomp115918_c0_seq1, MiLcomp116438_c0_seq1, MiLcomp122637_c0_seq1, MiLcomp130580_c0_seq1, MiLcomp139276_c0_seq1, MiLcomp139276_c0_seq10, MiLcomp139276_c0_seq11, MiLcomp139276_c0_seq12, MiLcomp139276_c0_seq13, MiLcomp139276_c0_seq14, MiLcomp139276_c0_seq2, MiLcomp139276_c0_seq3, MiLcomp139276_c0_seq4, MiLcomp139276_c0_seq5, MiLcomp139276_c0_seq6, MiLcomp139276_c0_seq7, MiLcomp139276_c0_seq8, MiLcomp139276_c0_seq9, MiLcomp141982_c0_seq1, MiLcomp141982_c0_seq2, MiLcomp298759_c0_seq1, MiLcomp4666280_c0_seq1, MiLcomp92950_c1_seq1